AGORA2 Corynebacterium pseudodiphtheriticum ERR2221235: Cholesterol metabolism
Organism: Corynebacterium pseudodiphtheriticum ERR2221235
3 reactions and 2 genes.

1. Dimethylallyltranstransferase, EC 2.5.1.1
   Dimethylallyl diphosphate + Isopentenyl diphosphate -> Geranyl diphosphate + Diphosphate  (cytosol)
   Genes: unknown genes and ERR2221235.contigs.RAST.CDS.964
   Rhea 22411; KEGG R01658; MetaNetX MNXR97512

2. Geranyltranstransferase, EC 2.5.1.10
   Geranyl diphosphate + Isopentenyl diphosphate -> Farnesyl diphosphate + Diphosphate  (cytosol)
   Genes: ERR2221235.contigs.RAST.CDS.1511 or unknown genes and ERR2221235.contigs.RAST.CDS.964 and unknown gene)
   Rhea 19364; KEGG R02003; MetaNetX MNXR99634

3. Farnesyltranstransferase, EC 2.5.1.29
   Farnesyl diphosphate + Isopentenyl diphosphate -> 2-trans,6-trans,10-trans-geranylgeranyl diphosphate(3-) + Diphosphate  (cytosol)
   Genes: ERR2221235.contigs.RAST.CDS.1511 or ERR2221235.contigs.RAST.CDS.964
   MetaNetX MNXR55435

Genes: ERR2221235.contigs.RAST.CDS.964, ERR2221235.contigs.RAST.CDS.1511